Organism: Dokdonella koreensis DS-123. Proteins placed by automatic annotation (unreviewed entries).

Sub-pathway: S-adenosyl-L-methionine from L-methionine
Step 1 of 1: methionine adenosyltransferase (EC 2.5.1.6). Genes: metK (I596_1079, A0A160DS68)
  L-methionine + ATP + H2O = S-adenosyl-L-methionine + phosphate + diphosphate [RHEA:21080]

Pathway: S-adenosyl-L-methionine biosynthesis (amino-acid biosynthesis) in Dokdonella koreensis DS-123.
